5-phospho-alpha-D-ribose 1-diphosphate biosynthesis in Rhodoplanes elegans

Class: Metabolic intermediate biosynthesis. Proteins placed by automatic annotation (unreviewed entries).

Sub-pathway: 5-phospho-alpha-D-ribose 1-diphosphate from D-ribose 5-phosphate (route I)
Step 1 of 1: ribose-phosphate diphosphokinase (EC 2.7.6.1). Genes: prs (CH338_18110, A0A327KER2)
  D-ribose 5-phosphate + ATP = 5-phospho-alpha-D-ribose 1-diphosphate + AMP + H(+) [RHEA:15609]

Sub-pathway: 5-phospho-alpha-D-ribose 1-diphosphate from D-ribose 5-phosphate (route II)
Step 3 of 3: ribose 1,5-bisphosphate phosphokinase (EC 2.7.4.23); thymidine phosphorylase (EC 2.4.2.4). Genes: phnN (CH338_07355, A0A327KS15)
  alpha-D-ribose 1,5-bisphosphate + ATP = 5-phospho-alpha-D-ribose 1-diphosphate + ADP [RHEA:20109]
  thymidine + phosphate = 2-deoxy-alpha-D-ribose 1-phosphate + thymine [RHEA:16037]

Not placed at a step:
Member: phosphopentomutase (EC 5.4.2.7). Genes: deoB (CH338_02845, A0A327KTE2)
  2-deoxy-alpha-D-ribose 1-phosphate = 2-deoxy-D-ribose 5-phosphate [RHEA:27658]
  alpha-D-ribose 1-phosphate = D-ribose 5-phosphate [RHEA:18793]
